Pathway: RNA polymerase - Mangrovimonas cancribranchiae
KEGG pathway mcaa03020
Organism: Mangrovimonas cancribranchiae (Prokaryotes > Bacteria > Bacteroidota > Mangrovimonas)
The steps and any description are KEGG's general ones. This genome's genes are matched to them by orthology.
Only part of this genome's gene assignments is listed here.
Class: Genetic Information Processing > Transcription

[Genes]
  rpoB (R3L15_08565): DNA-directed RNA polymerase subunit beta [K03043; EC 2.7.7.6]
  rpoC (R3L15_08560): DNA-directed RNA polymerase subunit beta' [K03046; EC 2.7.7.6]
